# Amino sugar and nucleotide sugar metabolism - Luteolibacter ambystomatis
KEGG pathway lamb00520
Organism: Luteolibacter ambystomatis (Prokaryotes > Bacteria > Verrucomicrobiota > Luteolibacter)
Derived from the reference map by orthology, which does not show that the pathway is active here.
Class: Metabolism > Glycan biosynthesis and metabolism

[UDP-Glc biosynthesis, Glc => UDP-Glc (module M00549, complete in this genome)]
1) alpha-D-Glucose => alpha-D-Glucose 6-phosphate. ATP + alpha-D-Glucose <=> ADP + alpha-D-Glucose 6-phosphate (R01786, EC 2.7.1.2). Catalysed by glucokinase: KBB96_17805.
2) alpha-D-Glucose 6-phosphate <=> D-Glucose 1-phosphate. D-Glucose 1-phosphate <=> alpha-D-Glucose 6-phosphate (R00959, EC 5.4.2.2). Catalysed by phosphoglucomutase: KBB96_05465.
3) D-Glucose 1-phosphate <=> UDP-glucose. UTP + D-Glucose 1-phosphate <=> Diphosphate + UDP-glucose (R00289, EC 2.7.7.9). Catalysed by UTP--glucose-1-phosphate uridylyltransferase: KBB96_06385.

[UDP-Galf biosynthesis, UDP-Glc => UDP-Galf (module M01004, complete in this genome)]
1) UDP-glucose <=> UDP-alpha-D-galactose (R00291, EC 5.1.3.2). Catalysed by UDP-glucose 4-epimerase: galE (KBB96_11050), KBB96_12955.
2) UDP-alpha-D-galactose <=> UDP-alpha-D-galactofuranose (R00505, EC 5.4.99.9). Catalysed by UDP-galactopyranose mutase: glf (KBB96_15425).

[UDP-MurNAc biosynthesis, Fru-6P => UDP-MurNAc (module M00995, partly present)]
1) D-Fructose 6-phosphate => D-Glucosamine 6-phosphate. L-Glutamine + D-Fructose 6-phosphate <=> L-Glutamate + D-Glucosamine 6-phosphate (R00768, EC 2.6.1.16). Catalysed by glutamine---fructose-6-phosphate transaminase (isomerizing): glmS (KBB96_00140).
2) D-Glucosamine 6-phosphate <=> alpha-D-Glucosamine 1-phosphate. alpha-D-Glucosamine 1-phosphate <=> D-Glucosamine 6-phosphate (R02060, EC 5.4.2.10). Catalysed by phosphoglucosamine mutase: KBB96_00150, KBB96_11020.
3) alpha-D-Glucosamine 1-phosphate => N-Acetyl-alpha-D-glucosamine 1-phosphate. Reaction R05332. No gene is listed for this step.
4) N-Acetyl-alpha-D-glucosamine 1-phosphate => UDP-N-acetyl-alpha-D-glucosamine. Reaction R00416. No gene is listed for this step.
5) UDP-N-acetyl-alpha-D-glucosamine => UDP-N-acetyl-3-(1-carboxyvinyl)-D-glucosamine. Phosphoenolpyruvate + UDP-N-acetyl-alpha-D-glucosamine <=> UDP-N-acetyl-3-(1-carboxyvinyl)-D-glucosamine + Orthophosphate (R00660, EC 2.5.1.7). Catalysed by UDP-N-acetylglucosamine 1-carboxyvinyltransferase: murA (KBB96_06670).
6) UDP-N-acetyl-3-(1-carboxyvinyl)-D-glucosamine => UDP-N-acetylmuramate. Reaction R03191 or R03192. No gene is listed for this step.

[GDP-Man biosynthesis, Fru-6P => GDP-Man (module M01000, partly present)]
1) D-Fructose 6-phosphate <=> D-Mannose 6-phosphate. D-Mannose 6-phosphate <=> D-Fructose 6-phosphate (R00772, EC 5.3.1.8). Catalysed by mannose-6-phosphate isomerase: KBB96_07815.
2) D-Mannose 6-phosphate <=> D-Mannose 1-phosphate. Reaction R01818. No gene is listed for this step.
3) D-Mannose 1-phosphate <=> GDP-mannose. GTP + D-Mannose 1-phosphate <=> Diphosphate + GDP-mannose (R00885, EC 2.7.7.13). Catalysed by mannose-1-phosphate guanylyltransferase: KBB96_18495; mannose-1-phosphate guanylyltransferase: KBB96_19125.

[Further reactions]
- N-Acetylmuramate => N-Acetylmuramic acid alpha-1-phosphate. N-Acetylmuramate + ATP <=> N-Acetylmuramic acid alpha-1-phosphate + ADP (R11024, EC 2.7.1.221). Catalysed by N-acetylmuramate 1-kinase: KBB96_19075.
- UDP-glucose => UDP-glucuronate. UDP-glucose + H2O + 2 NAD+ <=> UDP-glucuronate + 2 NADH + 2 H+ (R00286, EC 1.1.1.22). Catalysed by UDPglucose 6-dehydrogenase: KBB96_00285.
- alpha-D-Galactose => alpha-D-Galactose 1-phosphate. ATP + alpha-D-Galactose <=> ADP + alpha-D-Galactose 1-phosphate (R01092, EC 2.7.1.6). Catalysed by galactokinase: galK (KBB96_00865).
- D-Glucosamine 6-phosphate => D-Fructose 6-phosphate. D-Glucosamine 6-phosphate + H2O <=> D-Fructose 6-phosphate + Ammonia (R00765, EC 3.5.99.6). Catalysed by glucosamine-6-phosphate deaminase: nagB (KBB96_05260).
- N-Acetyl-D-glucosamine <=> N-Acetyl-D-mannosamine (R01207, EC 5.1.3.8). Catalysed by N-acylglucosamine 2-epimerase: KBB96_01480.
- N-Acetyl-D-glucosamine 6-phosphate => D-Glucosamine 6-phosphate. N-Acetyl-D-glucosamine 6-phosphate + H2O <=> D-Glucosamine 6-phosphate + Acetate (R02059, EC 3.5.1.25). Catalysed by N-acetylglucosamine-6-phosphate deacetylase: nagA (KBB96_14740).
- N-Acetyl-D-glucosamine => N-Acetyl-alpha-D-glucosamine 1-phosphate. N-Acetyl-D-glucosamine + ATP <=> N-Acetyl-alpha-D-glucosamine 1-phosphate + ADP (R08968, EC 2.7.1.162, 2.7.1.-). Catalysed by N-acetylmuramate 1-kinase: KBB96_19075.
- Chitobiose => N-Acetyl-D-glucosamine. Chitobiose + H2O <=> 2 N-Acetyl-D-glucosamine (R00022, EC 3.2.1.52). Catalysed by beta-N-acetylhexosaminidase: nagZ (KBB96_20845); hexosaminidase: KBB96_07080, KBB96_10775, KBB96_12700, KBB96_16395, KBB96_18545, KBB96_20335, KBB96_20350.
- alpha-D-Glucose 6-phosphate <=> beta-D-Fructose 6-phosphate (R02740, EC 5.3.1.9). Catalysed by glucose-6-phosphate isomerase: KBB96_04660.
- alpha-D-Glucose 6-phosphate <=> D-Fructose 6-phosphate (R13199, EC 5.3.1.9). Catalysed by glucose-6-phosphate isomerase: KBB96_04660.
- D-Glucose 1-phosphate <=> CDP-glucose. CTP + D-Glucose 1-phosphate <=> Diphosphate + CDP-glucose (R00956, EC 2.7.7.33). Catalysed by glucose-1-phosphate cytidylyltransferase: rfbF (KBB96_15330).
- 1,4-beta-D-Xylan => D-Xylose. D-Xylose + 1,4-beta-D-Xylan <=> 1,4-beta-D-Xylan + H2O (R01433, EC 3.2.1.37). Catalysed by xylan 1,4-beta-xylosidase: KBB96_13945.
- UDP-L-arabinose <=> UDP-L-arabinofuranose (R09009, EC 5.4.99.9). Catalysed by UDP-galactopyranose mutase: glf.
- GDP-mannose <=> GDP-L-galactose (R00889, EC 5.1.3.18). Catalysed by GDP-D-mannose 3', 5'-epimerase: KBB96_15395.
- GDP-mannose <=> GDP-L-gulose (R07672, EC 5.1.3.18). Catalysed by GDP-D-mannose 3', 5'-epimerase: KBB96_15395.
- D-Fructose => D-Fructose 6-phosphate. ATP + D-Fructose <=> ADP + D-Fructose 6-phosphate (R00760, EC 2.7.1.4). Catalysed by fructokinase: KBB96_02505.

[Modules complete in this genome]
- UDP-Glc biosynthesis, Glc => UDP-Glc (M00549)
- UDP-Galf biosynthesis, UDP-Glc => UDP-Galf (M01004)
